# Copz2
Organism: Mus musculus (translated from human by orthology)
Evidence: text mining, prediction, high-throughput screens or automatic expansion of pathway diagrams; not curated as such by hand
Identifier: Q9JHH9
Protein name: Coatomer subunit zeta-2

Text-mined or predicted regulation:
- Transcription factors without a cited paper, each regulates transcription of Copz2: Cebpa, Ctcf, E2f1, Egr1, Fos, Foxa1, Foxp1, Prdm14, Stat1, Tfap2c, Znf263 [PAZAR, DoRothEA confidence D]; Hoxb7, Klf1, Mbd3, Zc3h8 [ReMap, DoRothEA confidence D]